# Vesicle trafficking > post-Golgi trafficking > vesicle tethering > Golgin-mediated tethering > golgin (GC6)

Organism: Coffea canephora
Source: MapMan bin assignment (PLAZA 5.0)

Genes assigned to this bin (1):
- Cc08_g15080

Identifier: 22.3.4.10.7
Parent bin: Vesicle trafficking > post-Golgi trafficking > vesicle tethering > Golgin-mediated tethering
